Organism: Flavobacterium columnare ATCC 49512. Proteins placed by automatic annotation (unreviewed entries).

Sub-pathway: L-isoleucine from 2-oxobutanoate
Step 4 of 4: branched-chain-amino-acid transaminase (EC 2.6.1.42). Genes: FCOL_00470 (G8X7D5)
  L-leucine + 2-oxoglutarate = 4-methyl-2-oxopentanoate + L-glutamate [RHEA:18321]
  L-valine + 2-oxoglutarate = 3-methyl-2-oxobutanoate + L-glutamate [RHEA:24813]
  L-isoleucine + 2-oxoglutarate = (S)-3-methyl-2-oxopentanoate + L-glutamate [RHEA:24801]

Pathway: L-isoleucine biosynthesis (amino-acid biosynthesis) in Flavobacterium columnare ATCC 49512.
